EMBL GEMs Pseudomonas litoralis 2SM5: Citric Acid Cycle
Organism: Pseudomonas litoralis 2SM5
12 reactions and 16 genes.
The model file names no subsystems; reactions are grouped by the subsystem or pathway that their identifiers have in BiGG, VMH, KEGG or MetaCyc, so a group may be only a fragment of its pathway.

reaction | equation | compartment | EC | gene rule | PMID
AKGDb: Oxoglutarate dehydrogenase (dihydrolipoamide S-succinyltransferase) | CoA + S Succinyldihydrolipoamide -> Succinyl-CoA + Dihydrolipoamide | cytosol | 2.3.1.61 | WP_090272287.1 | -
SUCOAS: Succinyl-CoA synthetase (ADP-forming) | ATP + CoA + Succinate <-> ADP + Phosphate + Succinyl-CoA | cytosol | 6.2.1.5 | WP_090272289.1 and WP_090272290.1 | -
FUM: Fumarase | Fumarate + H2O <-> L-Malate | cytosol | 4.2.1.2 | WP_090272170.1 or WP_090273301.1 | -
MDH2: Malate dehydrogenase (ubiquinone 8 as acceptor) | L-Malate + Ubiquinone-8 -> Oxaloacetate + Ubiquinol-8 | cytosol | - | WP_090273719.1 | -
CS: Citrate synthase | Acetyl-CoA + H2O + Oxaloacetate -> Citrate + CoA + H+ | cytosol | 2.3.3.3 | WP_090272282.1 | -
ACONT: Aconitase | Citrate <-> Isocitrate | cytosol | 4.2.1.3 | WP_090272412.1 or WP_090276344.1 | -
ACONTb: Aconitase (half-reaction B, Isocitrate hydro-lyase) | Cis-Aconitate + H2O <-> Isocitrate | cytosol | 4.2.1.3 | WP_090272412.1 or WP_090276344.1 | -
ICDHyr: Isocitrate dehydrogenase (NADP) | Isocitrate + NADP+ <-> 2-Oxoglutarate + CO2 + NADPH | cytosol | 1.1.1.42 | WP_090272876.1 | -
AKGDH: 2-Oxogluterate dehydrogenase | 2-Oxoglutarate + CoA + NAD+ -> CO2 + NADH + Succinyl-CoA | cytosol | 2.3.1.61 | WP_090272286.1 and WP_090272287.1 and WP_090272288.1 | -
ACONTa: Aconitase (half-reaction A, Citrate hydro-lyase) | Citrate <-> Cis-Aconitate + H2O | cytosol | 4.2.1.3 | WP_090272412.1 or WP_090276344.1 | -
MDH3: Malate dehydrogenase (menaquinone 8 as acceptor) | L-Malate + Menaquinone 8 -> Menaquinol 8 + Oxaloacetate | cytosol | - | WP_090273719.1 | -
SUCD1: Succinate dehydrogenase | FADH2 + Fumarate -> FAD + Succinate | cytosol | 1.3.5.1 | WP_090272283.1 and WP_090272284.1 and WP_090272285.1 and WP_090276253.1 | -